Organism: Sediminibacillus albus. Proteins placed by automatic annotation (unreviewed entries).

Sub-pathway: glycerone phosphate from L-rhamnose
Step 1 of 3: L-rhamnose isomerase (EC 5.3.1.14). Genes: rhaA (SAMN05216243_1579, A0A1G8YEX9)
  L-rhamnopyranose = L-rhamnulose [RHEA:23160]
Step 2 of 3: rhamnulokinase (EC 2.7.1.5). Genes: rhaB (SAMN05216243_1578, A0A1G8YEY3)
  L-rhamnulose + ATP = L-rhamnulose 1-phosphate + ADP + H(+) [RHEA:20117]

Pathway: L-rhamnose degradation (carbohydrate degradation) in Sediminibacillus albus.
